Organism: Maritalea mobilis. Proteins placed by automatic annotation (unreviewed entries).

Sub-pathway: AMP from ADP
Step 1 of 1: adenylate kinase (EC 2.7.4.3). Genes: adk (ATL17_0529, A0A4R6VSX0)
  AMP + ATP = 2 ADP [RHEA:12973]

Sub-pathway: AMP from adenine
Step 1 of 1: adenine phosphoribosyltransferase (EC 2.4.2.7). Genes: apt (ATL17_0964, A0A4V3DBK6)
  AMP + diphosphate = 5-phospho-alpha-D-ribose 1-diphosphate + adenine [RHEA:16609]

Pathway: AMP biosynthesis via salvage pathway (purine metabolism) in Maritalea mobilis.
